Regulon: MLOC_65745 targets
Species: Hordeum vulgare
Database: PlantRegMap
Method: promoter motif matches that lie in conserved elements or pass the FunTFBS conservation filter

Targets with a functional binding site (FunTFBS) (10):
MLOC_29897, MLOC_6259, MLOC_5718, MLOC_26102, MLOC_62624, MLOC_20952, EPlHVUG00000010033, MLOC_57139, MLOC_70904, MLOC_62667

Targets with a motif in a conserved element (16):
MLOC_56713 MLOC_52823 MLOC_62331 MLOC_10453 MLOC_70751 MLOC_62990 MLOC_71256 MLOC_58642 MLOC_58712 MLOC_77209 MLOC_56087 MLOC_4917 EPlHVUG00000010011 MLOC_57802 EPlHVUG00000010058 MLOC_52511
